# Porphyrin metabolism - Jejuibacter calystegiae
KEGG pathway izh00860
Organism: Jejuibacter calystegiae (Prokaryotes > Bacteria > Enterobacteria > Jejuibacter)
Derived from the reference map by orthology, which does not show that the pathway is active here.
Class: Metabolism > Metabolism of cofactors and vitamins

Porphyrins are a group of chemical compounds with the backbone ring structure consisting of four linked pyrrole units. Metal complexes of porphyrins, as well as those of corrinoids with the one-carbon shorter ring structure, play important biological roles. They include iron-containing heme, magnesium-containing chlorophyll, nickel-containing coenzyme F430 and cobalt-containing cobamide (such as vitamin B12 coenzyme) as shown in this map.

## Heme biosynthesis, plants and bacteria, glutamate => heme (module M00121, complete in this genome)
1. L-Glutamate => L-Glutamyl-tRNA(Glu). tRNA(Glu) + L-Glutamate + ATP <=> L-Glutamyl-tRNA(Glu) + Diphosphate + AMP (R05578, EC 6.1.1.17). Catalysed by glutamyl-tRNA synthetase: gltX (FEM41_22885).
2. L-Glutamyl-tRNA(Glu) => (S)-4-Amino-5-oxopentanoate. L-Glutamyl-tRNA(Glu) + NADPH + H+ <=> (S)-4-Amino-5-oxopentanoate + tRNA(Glu) + NADP+ (R04109, EC 1.2.1.70). Catalysed by glutamyl-tRNA reductase: hemA (FEM41_19335).
3. (S)-4-Amino-5-oxopentanoate => 5-Aminolevulinate. 5-Aminolevulinate <=> (S)-4-Amino-5-oxopentanoate (R02272, EC 5.4.3.8). Catalysed by glutamate-1-semialdehyde 2,1-aminomutase: hemL (FEM41_09930).
4. 5-Aminolevulinate => Porphobilinogen. 2 5-Aminolevulinate <=> Porphobilinogen + 2 H2O (R00036, EC 4.2.1.24). Catalysed by porphobilinogen synthase: hemB (FEM41_10735).
5. Porphobilinogen => Hydroxymethylbilane. 4 Porphobilinogen + H2O <=> Hydroxymethylbilane + 4 Ammonia (R00084, EC 2.5.1.61). Catalysed by hydroxymethylbilane synthase: hemC (FEM41_06660).
6. Hydroxymethylbilane => Uroporphyrinogen III. Hydroxymethylbilane <=> Uroporphyrinogen III + H2O (R03165, EC 4.2.1.75). Catalysed by uroporphyrinogen-III synthase: hemD (FEM41_06655).
7. Uroporphyrinogen III => Coproporphyrinogen III. Uroporphyrinogen III <=> Coproporphyrinogen III + 4 CO2 (R03197, EC 4.1.1.37). Catalysed by uroporphyrinogen decarboxylase: hemE (FEM41_07060).
8. Coproporphyrinogen III => Protoporphyrinogen IX. Coproporphyrinogen III + Oxygen <=> Protoporphyrinogen IX + 2 CO2 + 2 H2O (R03220, EC 1.3.3.3). Catalysed by coproporphyrinogen III oxidase: hemF (FEM41_23020). Alternatively: Coproporphyrinogen III + 2 S-Adenosyl-L-methionine <=> Protoporphyrinogen IX + 2 CO2 + 2 L-Methionine + 2 5'-Deoxyadenosine (R06895, EC 1.3.98.3). Catalysed by oxygen-independent coproporphyrinogen III oxidase: hemN (FEM41_05375).
9. Protoporphyrinogen IX => Protoporphyrin. Protoporphyrinogen IX + 3 Oxygen <=> Protoporphyrin + 3 Hydrogen peroxide (R03222, EC 1.3.3.4). Catalysed by protoporphyrinogen/coproporphyrinogen III oxidase: FEM41_11870. Alternatively: Protoporphyrinogen IX + 3 Quinone <=> Protoporphyrin + 3 Hydroquinone (R09489, EC 1.3.5.3). Catalysed by menaquinone-dependent protoporphyrinogen oxidase: hemG (FEM41_06885).
10. Protoporphyrin => Heme. Protoporphyrin + Fe2+ <=> Heme + 2 H+ (R00310, EC 4.98.1.1). Catalysed by protoporphyrin/coproporphyrin ferrochelatase: FEM41_11280.

## Siroheme biosynthesis, glutamyl-tRNA => siroheme (module M00846, complete in this genome)
1. L-Glutamyl-tRNA(Glu) => (S)-4-Amino-5-oxopentanoate. Reaction R04109 (hemA), as in step 2 of module M00121.
2. (S)-4-Amino-5-oxopentanoate => 5-Aminolevulinate. Reaction R02272 (hemL), as in step 3 of module M00121.
3. 5-Aminolevulinate => Porphobilinogen. Reaction R00036 (hemB), as in step 4 of module M00121.
4. Porphobilinogen => Hydroxymethylbilane. Reaction R00084 (hemC), as in step 5 of module M00121.
5. Hydroxymethylbilane => Uroporphyrinogen III. Reaction R03165 (hemD), as in step 6 of module M00121.
6. Uroporphyrinogen III => Precorrin 2. 2 S-Adenosyl-L-methionine + Uroporphyrinogen III <=> 2 S-Adenosyl-L-homocysteine + Precorrin 2 (R03194, EC 2.1.1.107). Catalysed by uroporphyrin-III C-methyltransferase / precorrin-2 dehydrogenase / sirohydrochlorin ferrochelatase: cobA (FEM41_03570); uroporphyrin-III C-methyltransferase: hemX (FEM41_06650).
7. Precorrin 2 => Sirohydrochlorin. Precorrin 2 + NAD+ <=> Sirohydrochlorin + NADH + H+ (R03947, EC 1.3.1.76). Catalysed by uroporphyrin-III C-methyltransferase / precorrin-2 dehydrogenase / sirohydrochlorin ferrochelatase: cobA.
8. Sirohydrochlorin => Siroheme. Siroheme + 2 H+ <=> Fe2+ + Sirohydrochlorin (R02864, EC 4.99.1.4). Catalysed by uroporphyrin-III C-methyltransferase / precorrin-2 dehydrogenase / sirohydrochlorin ferrochelatase: cobA.

## Heme biosynthesis, bacteria, glutamyl-tRNA => coproporphyrin III => heme (module M00926, partly present)
1. L-Glutamyl-tRNA(Glu) => (S)-4-Amino-5-oxopentanoate. Reaction R04109 (hemA), as in step 2 of module M00121.
2. (S)-4-Amino-5-oxopentanoate => 5-Aminolevulinate. Reaction R02272 (hemL), as in step 3 of module M00121.
3. 5-Aminolevulinate => Porphobilinogen. Reaction R00036 (hemB), as in step 4 of module M00121.
4. Porphobilinogen => Hydroxymethylbilane. Reaction R00084 (hemC), as in step 5 of module M00121.
5. Hydroxymethylbilane => Uroporphyrinogen III. Reaction R03165 (hemD), as in step 6 of module M00121.
6. Uroporphyrinogen III => Coproporphyrinogen III. Reaction R03197 (hemE), as in step 7 of module M00121.
7. Coproporphyrinogen III => Coproporphyrin III. Coproporphyrinogen III + 3 Oxygen <=> Coproporphyrin III + 3 Hydrogen peroxide (R04178, EC 1.3.3.15). Catalysed by protoporphyrinogen/coproporphyrinogen III oxidase: FEM41_11870.
8. Coproporphyrin III => Fe-coproporphyrin III. Fe-coproporphyrin III + 2 H+ <=> Coproporphyrin III + Fe2+ (R11329, EC 4.99.1.9). Catalysed by protoporphyrin/coproporphyrin ferrochelatase: FEM41_11280.
9. Fe-coproporphyrin III => Heme. Reaction R11522. No gene is listed for this step.

## Further reactions
- Cob(II)yrinate a,c diamide => Adenosyl cobyrinate a,c diamide. 2 ATP + 2 Cob(II)yrinate a,c diamide + [Reduced NADPH---hemoprotein reductase] <=> 2 Triphosphate + 2 Adenosyl cobyrinate a,c diamide + [Oxidized NADPH---hemoprotein reductase] (R12184, EC 2.5.1.17). Catalysed by cob(I)alamin adenosyltransferase: cobO (FEM41_18955).
- Cob(I)yrinate a,c diamide => Adenosyl cobyrinate a,c diamide. Cob(I)yrinate a,c diamide + ATP <=> Adenosyl cobyrinate a,c diamide + Triphosphate (R05220, EC 2.5.1.17). Catalysed by cob(I)alamin adenosyltransferase: cobO.
- Uroporphyrinogen I => Coproporphyrinogen I. Uroporphyrinogen I <=> Coproporphyrinogen I + 4 CO2 (R04972, EC 4.1.1.37). Catalysed by uroporphyrinogen decarboxylase: hemE.
- Fe2+ => Fe3+. Oxygen + 4 Fe2+ + 4 H+ <=> 4 Fe3+ + 2 H2O (R00078, EC 1.16.3.1). Catalysed by bacterioferritin: FEM41_03385.
- Heme => Heme O. Heme + H2O + trans,trans-Farnesyl diphosphate <=> Heme O + Diphosphate (R07411, EC 2.5.1.141). Catalysed by heme o synthase: cyoE (FEM41_10950).
- Cob(I)alamin => Cobamide coenzyme. ATP + Cob(I)alamin <=> Triphosphate + Cobamide coenzyme (R01492, EC 2.5.1.17). Catalysed by cob(I)alamin adenosyltransferase: cobO.
- Cobinamide => Adenosyl cobinamide. ATP + Cobinamide <=> Triphosphate + Adenosyl cobinamide (R07268, EC 2.5.1.17). Catalysed by cob(I)alamin adenosyltransferase: cobO.

## Modules complete in this genome
- Heme biosynthesis, plants and bacteria, glutamate => heme (M00121)
- Siroheme biosynthesis, glutamyl-tRNA => siroheme (M00846)
